ABC transporters - Aedes albopictus (Asian tiger mosquito)
KEGG pathway aalb02010
Organism: Aedes albopictus (Asian tiger mosquito) (Eukaryotes > Animals > Insects > Diptera)
Derived from the reference map by orthology, which does not show that the pathway is active here.
Class: Environmental Information Processing > Membrane transport

[Genes]
Eato (109401483): ATP-binding cassette sub-family
109412631: ATP-binding cassette sub-family
109417572: ATP-binding cassette sub-family
109417573: ATP-binding cassette sub-family
109417818: ATP-binding cassette sub-family
109420119: LOW QUALITY PROTEIN: ATP-binding cassette sub-family
109420142: ATP-binding cassette sub-family
109426780: ATP-binding cassette sub-family
109431213: ATP-binding cassette sub-family
115265252: ATP-binding cassette sub-family
109402151: LOW QUALITY PROTEIN: ATP-binding cassette sub-family
109426452: LOW QUALITY PROTEIN: ATP-binding cassette sub-family
109415747: ATP-binding cassette sub-family [K05655]
109406885: ATP-binding cassette sub-family [K05657]
109403048: multidrug resistance protein homolog 49-like [K05658; EC 7.6.2.2]
Mdr49 (109408676): multidrug resistance protein homolog 49-like [K05658; EC 7.6.2.2]
109414620: LOW QUALITY PROTEIN: ATP-binding cassette sub-family
109423423: ATP-binding cassette sub-family
Hmt-1 (115267959): ATP-binding cassette sub-family
ABCB7 (109426597): ATP-binding cassette sub-family [K05662]
MRP (109400294): multidrug resistance-associated protein 1-like isoform X1 [K05665; EC 7.6.2.3]
